# O-Antigen nucleotide sugar biosynthesis - Pseudomonas bijieensis
KEGG pathway pbz00541
Organism: Pseudomonas bijieensis (Prokaryotes > Bacteria > other Gammaproteobacteria > Pseudomonas)
Projected from a reference pathway through KEGG orthologs, so not all of it need apply to this organism.
Class: Metabolism > Glycan biosynthesis and metabolism

The O-antigen is a repetitive glycan polymer with a repeat unit of two to six sugar residues, and comprises the outermost and immunogenic domain of the lipopolysaccharide (map00540). Most of the sugar residues are derived from nucleotide sugars and the genes for their biosynthesis seem to be well conserved among Gram-negative bacterial species. They include UDP-sugars synthesized from Glc-1P via UDP-Glc or from GlcNAc-1P via UDP-GlcNAc, GDP-sugars synthesized from Fru-6P via GDP-Man, and dTDP-sugars and CDP-sugars synthesized from Glc-1P via dTDP-Glc and CDP-Glc, respectively. CMP-sugars are also synthesized from UDP-GlcNAc. The O-antigen nucleotide sugar biosynthesis genes often form gene clusters with glycosyltransferase genes and other processing genes such as for translocation and polymerization.

## CMP-KDO biosynthesis, ribulose-5P => CMP-KDO (module M00063, complete in this genome)
1. D-Ribulose 5-phosphate <=> D-Arabinose 5-phosphate. D-Arabinose 5-phosphate <=> D-Ribulose 5-phosphate (R01530, EC 5.3.1.13). Catalysed by arabinose-5-phosphate isomerase: GN234_13575.
2. D-Arabinose 5-phosphate => 3-Deoxy-D-manno-octulosonate 8-phosphate. 3-Deoxy-D-manno-octulosonate 8-phosphate + Orthophosphate <=> Phosphoenolpyruvate + D-Arabinose 5-phosphate + H2O (R03254, EC 2.5.1.55). Catalysed by 2-dehydro-3-deoxyphosphooctonate aldolase (KDO 8-P synthase): kdsA (GN234_12520).
3. 3-Deoxy-D-manno-octulosonate 8-phosphate => 3-Deoxy-D-manno-octulosonate. 3-Deoxy-D-manno-octulosonate 8-phosphate + H2O <=> 3-Deoxy-D-manno-octulosonate + Orthophosphate (R03350, EC 3.1.3.45). Catalysed by 3-deoxy-D-manno-octulosonate 8-phosphate phosphatase (KDO 8-P phosphatase): GN234_13580.
4. 3-Deoxy-D-manno-octulosonate => CMP-3-deoxy-D-manno-octulosonate. CTP + 3-Deoxy-D-manno-octulosonate <=> Diphosphate + CMP-3-deoxy-D-manno-octulosonate (R03351, EC 2.7.7.38). Catalysed by 3-deoxy-manno-octulosonate cytidylyltransferase (CMP-KDO synthetase): kdsB (GN234_26795).

## dTDP-L-Rha biosynthesis, Glc-1P => dTDP-L-Rha (module M00793, complete in this genome)
1. D-Glucose 1-phosphate => dTDP-glucose. dTTP + D-Glucose 1-phosphate <=> Diphosphate + dTDP-glucose (R02328, EC 2.7.7.24). Catalysed by glucose-1-phosphate thymidylyltransferase: rfbA (GN234_16610).
2. dTDP-glucose => dTDP-4-oxo-6-deoxy-D-glucose. dTDP-glucose <=> dTDP-4-oxo-6-deoxy-D-glucose + H2O (R06513, EC 4.2.1.46). Catalysed by dTDP-glucose 4,6-dehydratase: rfbB (GN234_16605).
3. dTDP-4-oxo-6-deoxy-D-glucose <=> dTDP-4-dehydro-beta-L-rhamnose (R06514, EC 5.1.3.13). Catalysed by dTDP-4-dehydrorhamnose 3,5-epimerase: rfbC (GN234_16615).
4. dTDP-4-dehydro-beta-L-rhamnose => dTDP-L-rhamnose. dTDP-L-rhamnose + NADP+ <=> dTDP-4-dehydro-beta-L-rhamnose + NADPH + H+ (R02777, EC 1.1.1.133). Catalysed by dTDP-4-dehydrorhamnose reductase: rfbD (GN234_16620), GN234_21620.

## GDP-DDmanHep biosynthesis, sedoheptulose-7P => GDP-DDmanHep (module M01028, complete in this genome)
1. Sedoheptulose 7-phosphate <=> D-glycero-alpha-D-manno-Heptose 7-phosphate (R09769, EC 5.3.1.28). Catalysed by D-sedoheptulose 7-phosphate isomerase: GN234_23785.
2. D-glycero-alpha-D-manno-Heptose 7-phosphate => D-glycero-alpha-D-manno-Heptose 1,7-bisphosphate. D-glycero-alpha-D-manno-Heptose 7-phosphate + ATP <=> D-glycero-alpha-D-manno-Heptose 1,7-bisphosphate + ADP (R09770, EC 2.7.1.168). Catalysed by D-glycero-alpha-D-manno-heptose-7-phosphate kinase: GN234_10450.
3. D-glycero-alpha-D-manno-Heptose 1,7-bisphosphate => D-glycero-alpha-D-manno-Heptose 1-phosphate. D-glycero-alpha-D-manno-Heptose 1,7-bisphosphate + H2O <=> D-glycero-alpha-D-manno-Heptose 1-phosphate + Orthophosphate (R09771, EC 3.1.3.83). Catalysed by D-glycero-D-manno-heptose 1,7-bisphosphate phosphatase: gmhB (GN234_18300).
4. D-glycero-alpha-D-manno-Heptose 1-phosphate => GDP-D-glycero-alpha-D-manno-heptose. D-glycero-alpha-D-manno-Heptose 1-phosphate + GTP <=> GDP-D-glycero-alpha-D-manno-heptose + Diphosphate (R09772, EC 2.7.7.71). Catalysed by D-glycero-alpha-D-manno-heptose 1-phosphate guanylyltransferase: GN234_10455.

## UDP-QuiNAc biosynthesis, UDP-GlcNAc => UDP-QuiNAc (module M01009, complete in this genome)
1. UDP-N-acetyl-alpha-D-glucosamine => UDP-2-acetamido-4-dehydro-2,6-dideoxyglucose. UDP-N-acetyl-alpha-D-glucosamine <=> UDP-2-acetamido-4-dehydro-2,6-dideoxyglucose + H2O (R10266, EC 4.2.1.135). Catalysed by UDP-N-acetylglucosamine 4,6-dehydratase: GN234_09845.
2. UDP-2-acetamido-4-dehydro-2,6-dideoxyglucose => UDP-2-acetamido-2,6-dideoxy-alpha-D-glucose. UDP-2-acetamido-4-dehydro-2,6-dideoxyglucose + NADPH + H+ <=> UDP-2-acetamido-2,6-dideoxy-alpha-D-glucose + NADP+ (R12556, EC 1.1.1.426). Catalysed by UDP-N-acetyl-alpha-D-quinovosamine dehydrogenase: GN234_09855. Alternatively: UDP-2-acetamido-4-dehydro-2,6-dideoxyglucose + NADH + H+ <=> UDP-2-acetamido-2,6-dideoxy-alpha-D-glucose + NAD+ (R12760, EC 1.1.1.426). Catalysed by UDP-N-acetyl-alpha-D-quinovosamine dehydrogenase: GN234_09855.

## GDP-D-Rha biosynthesis, GDP-Man => GDP-D-Rha (module M01018, complete in this genome)
1. GDP-mannose => GDP-4-dehydro-6-deoxy-D-mannose. GDP-mannose <=> GDP-4-dehydro-6-deoxy-D-mannose + H2O (R00888, EC 4.2.1.47). Catalysed by GDPmannose 4,6-dehydratase: gmd (GN234_09875).
2. GDP-4-dehydro-6-deoxy-D-mannose => GDP-6-deoxy-D-mannose. GDP-6-deoxy-D-mannose + NAD+ <=> GDP-4-dehydro-6-deoxy-D-mannose + NADH + H+ (R03397, EC 1.1.1.281). Catalysed by GDP-4-dehydro-6-deoxy-D-mannose reductase: GN234_18540. Alternatively: GDP-6-deoxy-D-mannose + NADP+ <=> GDP-4-dehydro-6-deoxy-D-mannose + NADPH + H+ (R03399, EC 1.1.1.281). Catalysed by GDP-4-dehydro-6-deoxy-D-mannose reductase: GN234_18540.

## CDP-Tyv biosynthesis, Glc-1P => CDP-Par => CDP-Tyv (module M01029, partly present)
1. D-Glucose 1-phosphate <=> CDP-glucose. CTP + D-Glucose 1-phosphate <=> Diphosphate + CDP-glucose (R00956, EC 2.7.7.33). Catalysed by glucose-1-phosphate cytidylyltransferase: rfbF (GN234_10470).
2. CDP-glucose => CDP-4-dehydro-6-deoxy-D-glucose. CDP-glucose <=> CDP-4-dehydro-6-deoxy-D-glucose + H2O (R02426, EC 4.2.1.45). Catalysed by CDP-glucose 4,6-dehydratase: rfbG (GN234_10465).
3. CDP-4-dehydro-6-deoxy-D-glucose => CDP-4-dehydro-3,6-dideoxy-D-glucose. CDP-4-dehydro-3,6-dideoxy-D-glucose + NAD+ + H2O <=> CDP-4-dehydro-6-deoxy-D-glucose + NADH + H+ (R03391, EC 1.17.1.1). Catalysed by CDP-4-dehydro-6-deoxyglucose reductase, E3: GN234_19510; CDP-4-dehydro-6-deoxyglucose reductase, E1: rfbH (GN234_10460). Alternatively: CDP-4-dehydro-3,6-dideoxy-D-glucose + NADP+ + H2O <=> CDP-4-dehydro-6-deoxy-D-glucose + NADPH + H+ (R03392, EC 1.17.1.1). Catalysed by CDP-4-dehydro-6-deoxyglucose reductase, E3: GN234_19510; CDP-4-dehydro-6-deoxyglucose reductase, E1: rfbH.
4. CDP-4-dehydro-3,6-dideoxy-D-glucose => CDP-3,6-dideoxy-D-glucose. Reaction R04265. No gene is listed for this step.
5. CDP-3,6-dideoxy-D-glucose <=> CDP-3,6-dideoxy-D-mannose. Reaction R04266. No gene is listed for this step.

## Further reactions
* UDP-N-acetyl-alpha-D-glucosamine => UDP-2-acetamido-2,6-dideoxy-beta-L-arabino-hexos-4-ulose. UDP-N-acetyl-alpha-D-glucosamine <=> UDP-2-acetamido-2,6-dideoxy-beta-L-arabino-hexos-4-ulose + H2O (R09697, EC 4.2.1.115). Catalysed by UDP-N-acetylglucosamine 4,6-dehydratase: pseB (GN234_09920).
* UDP-glucose => UDP-glucuronate. UDP-glucose + H2O + 2 NAD+ <=> UDP-glucuronate + 2 NADH + 2 H+ (R00286, EC 1.1.1.22). Catalysed by UDPglucose 6-dehydrogenase: GN234_02750, GN234_28235.
* Sedoheptulose 7-phosphate <=> D-glycero-beta-D-manno-Heptose 7-phosphate (R05645, EC 5.3.1.28). Catalysed by D-sedoheptulose 7-phosphate isomerase: GN234_23785.
* D-glycero-beta-D-manno-Heptose 1,7-bisphosphate => D-glycero-beta-D-manno-Heptose 1-phosphate. D-glycero-beta-D-manno-Heptose 1,7-bisphosphate + H2O <=> D-glycero-beta-D-manno-Heptose 1-phosphate + Orthophosphate (R05647, EC 3.1.3.82). Catalysed by D-glycero-D-manno-heptose 1,7-bisphosphate phosphatase: gmhB.
* GDP-4-dehydro-6-deoxy-D-mannose => GDP-L-fucose. GDP-L-fucose + NADP+ <=> GDP-4-dehydro-6-deoxy-D-mannose + NADPH + H+ (R05692, EC 1.1.1.271). Catalysed by GDP-L-fucose synthase: GN234_09870.
* UDP-N-acetyl-alpha-D-glucosamine <=> UDP-N-acetyl-D-mannosamine (R00420, EC 5.1.3.14). Catalysed by UDP-N-acetylglucosamine 2-epimerase (non-hydrolysing): wecB (GN234_04490), wecB (GN234_28545).
* D-Mannose 1-phosphate <=> GDP-mannose. GTP + D-Mannose 1-phosphate <=> Diphosphate + GDP-mannose (R00885, EC 2.7.7.13). Catalysed by mannose-1-phosphate guanylyltransferase: GN234_09865.
* D-Glucose 1-phosphate <=> UDP-glucose. UTP + D-Glucose 1-phosphate <=> Diphosphate + UDP-glucose (R00289, EC 2.7.7.9). Catalysed by UTP--glucose-1-phosphate uridylyltransferase: galU (GN234_06445).

## Compounds on the reference map, across all species
UDP-glucose; UDP-N-acetyl-alpha-D-glucosamine; UDP-alpha-D-galactose; D-Fructose 6-phosphate; GDP-mannose; D-Glucose 1-phosphate; CMP-N-acetylneuraminate; UDP-glucuronate; UDP-N-acetyl-D-galactosamine; N-Acetylneuraminate; D-Mannose 6-phosphate; GDP-L-fucose; CDP-glucose; UDP-D-galacturonate; D-Mannose 1-phosphate; N-Acetyl-D-mannosamine; dTDP-4-dehydro-beta-L-rhamnose; dTDP-glucose; UDP-N-acetyl-D-mannosamine; CDP-4-dehydro-6-deoxy-D-glucose; GDP-4-dehydro-6-deoxy-D-mannose; CDP-abequose; UDP-L-iduronate; GDP-6-deoxy-D-talose; GDP-6-deoxy-D-mannose; dTDP-6-deoxy-beta-L-talose; dTDP-L-rhamnose; CDP-3,6-dideoxy-D-glucose; CDP-3,6-dideoxy-D-mannose; UDP-alpha-D-galactofuranose; dTDP-4-amino-4,6-dideoxy-D-glucose; CDP-4-dehydro-3,6-dideoxy-D-glucose; dTDP-4-amino-4,6-dideoxy-D-galactose; N-Acetyl-alpha-D-glucosamine 1-phosphate; UDP-N-acetyl-2-amino-2-deoxy-D-glucuronate; UDP-2-acetamido-4-dehydro-2,6-dideoxyglucose; UDP-2-acetamido-4-amino-2,4,6-trideoxy-alpha-D-glucose; dTDP-4-acetamido-4,6-dideoxy-D-glucose; UDP-N-acetyl-D-mannosaminouronate; dTDP-D-fucose; dTDP-4-oxo-6-deoxy-D-glucose; dTDP-3-oxo-6-deoxy-D-glucose; dTDP-3-amino-3,6-dideoxy-D-glucose; UDP-N-acetyl-D-galactosaminuronic acid; CDP-4-dehydro-3,6-dideoxy-D-glucose epimer; CDP-ascarylose; UDP-2,3-diacetamido-2,3-dideoxy-alpha-D-glucuronate; UDP-2,3-diacetamido-2,3-dideoxy-alpha-D-mannuronate; UDP-2-acetamido-2,6-dideoxy-beta-L-arabino-hexos-4-ulose; dTDP-3-amino-3,6-dideoxy-alpha-D-galactopyranose; dTDP-3-dehydro-6-deoxy-alpha-D-galactopyranose; UDP-4-amino-4,6-dideoxy-N-acetyl-beta-L-altrosamine; UDP-2,4-bis(acetamido)-2,4,6-trideoxy-beta-L-altropyranose; 2,4-Bis(acetamido)-2,4,6-trideoxy-beta-L-altropyranose; Pseudaminic acid; CMP-pseudaminic acid; dTDP-3-acetamido-3,6-dideoxy-alpha-D-galactopyranose; UDP-2-acetamido-3-amino-2,3-dideoxy-alpha-D-glucuronate; UDP-2-acetamido-2-deoxy-alpha-D-ribo-hex-3-uluronate; dTDP-4-acetamido-4,6-dideoxy-alpha-D-galactose; GDP-4-dehydro-3,6-dideoxy-alpha-D-mannose; GDP-beta-L-colitose; GDP-4-amino-4,6-dideoxy-alpha-D-mannose; GDP-4-acetamido-4,6-dideoxy-alpha-D-mannose; dTDP-alpha-D-fucofuranose; UDP-2-acetamido-2,6-dideoxy-beta-L-talose; UDP-2-acetamido-2,6-dideoxy-beta-L-lyxo-4-hexulose; UDP-N-acetyl-beta-L-fucosamine; UDP-2-acetamido-2-deoxy-alpha-D-galacturonamide; UDP-2,3-dideoxy-2-acetamido-3-acetamidino-alpha-D-mannuronic acid; UDP-2-acetamido-4-(D-alanylamino)-2,4,6-trideoxy-alpha-D-glucopyranose; UDP-2-acetamido-4-(D-alanylamino)-2,4,6-trideoxy-alpha-D-mannopyranose; 2-Acetamido-4-(D-alanylamino)-2,4,6-trideoxy-D-mannopyranose; 5-N-Acetyl-7-N-(D-alanyl)-legionaminic acid; CMP-5-N-acetyl-7-N-(D-alanyl)-legionaminic acid; UDP-2,4-diacetamido-2,4,6-trideoxy-beta-L-idose; UDP-2,4-diacetamido-2,4,6-trideoxy-beta-L-gulose; 2,4-Diacetamido-2,4,6-trideoxy-beta-L-gulose; 5,7-Diacetamido-3,5,7,9-tetradeoxy-L-glycero-D-galacto-non-2-ulosonic acid; CMP-5,7-diacetamido-3,5,7,9-tetradeoxy-L-glycero-D-galacto-non-2-ulosonic acid; dTDP-3-acetamido-3,6-dideoxy-alpha-D-glucose; UDP-2-acetamido-2,6-dideoxy-beta-L-mannose; UDP-2-acetamido-2,6-dideoxy-beta-L-glucose; UDP-2-acetamido-2,6-dideoxy-alpha-D-galactose; UDP-2-acetamido-2,6-dideoxy-alpha-D-glucose; UDP-2,6-dideoxy-2-acetamidino-beta-L-galactose; UDP-4-amino-4,6-dideoxy-N-acetyl-beta-L-idosamine; GDP-N-formyl-alpha-D-perosamine; UDP-2-acetamido-4-amino-2,4,6-trideoxy-D-galactose; UDP-2-acetamido-2-deoxy-L-altruronic acid

## Modules complete in this genome
* CMP-KDO biosynthesis, ribulose-5P => CMP-KDO (M00063)
* dTDP-L-Rha biosynthesis, Glc-1P => dTDP-L-Rha (M00793)
* GDP-L-Fuc biosynthesis, GDP-Man => GDP-L-Fuc (M01016)
* GDP-DDmanHep biosynthesis, sedoheptulose-7P => GDP-DDmanHep (M01028)
* UDP-QuiNAc biosynthesis, UDP-GlcNAc => UDP-QuiNAc (M01009)
* GDP-D-Rha biosynthesis, GDP-Man => GDP-D-Rha (M01018)

## Related pathways
* Amino sugar and nucleotide sugar metabolism
